Aromatic Compounds Degradation, B Ketoadipate pathway in Streptomyces melanosporofaciens DSM 40318
Subsystem of EMBL GEMs Streptomyces melanosporofaciens DSM 40318, a genome-scale metabolic model of Streptomyces melanosporofaciens DSM 40318. It holds 9 reactions and 11 genes.
The model file names no subsystems; reactions are grouped by the subsystem or pathway that their identifiers have in BiGG, VMH, KEGG or MetaCyc, so a group may be only a fragment of its pathway.

1. 4 hydroxybenzoate NADPHoxygen oxidoreductase  3 hydroxylating (4HBHYOX), EC 1.14.13.33
   4-Hydroxybenzoate + H+ + NADPH + O2 -> H2O + NADP+ + 3,4-Dihydroxybenzoate  (cytosol)
   Genes: WP_093465344.1

2. Protocatechuate 3 4 dioxygenase (PCADYOX), EC 1.13.11.3
   O2 + 3,4-Dihydroxybenzoate -> 2 H+ + Cis,cis-Butadiene-1,2,4-tricarboxylate  (cytosol)
   Genes: WP_093461609.1 and WP_093461610.1

3. MUCCY kt (MUCCY_kt), EC 5.5.1.2
   H+ + Cis,cis-Butadiene-1,2,4-tricarboxylate -> 4-Carboxymuconolactone  (cytosol)
   Genes: WP_093461612.1

4. 4CMLCL kt (4CMLCL_kt), EC 4.1.1.44
   H+ + 4-Carboxymuconolactone -> CO2 + 5-Oxo-4,5-dihydrofuran-2-acetate  (cytosol)
   Genes: WP_093459647.1

5. 3-oxoadipate enol-lactone hydrolase (OXOAEL), EC 3.1.1.24
   H2O + 5-Oxo-4,5-dihydrofuran-2-acetate -> H+ + 3-Oxoadipate  (cytosol)
   Genes: WP_093465499.1 or WP_093469752.1

6. 3-oxoadipate CoA-transferase (3OADPCOAT), EC 2.8.3.6
   Succinyl-CoA + 3-Oxoadipate -> 3-Oxoadipyl-CoA + Succinate  (cytosol)

7. Dehydroshikimate dehydratase (DHSKDH), EC 4.2.1.118
   3-Dehydroshikimate -> H2O + 3,4-Dihydroxybenzoate  (cytosol)
   Genes: WP_093462738.1

8. VanillinNAD oxidoreductase (VNDH), EC 1.2.1.67
   H2O + NAD+ + Vanillin -> 2 H+ + NADH + Vanillate  (cytosol)
   Genes: WP_093467296.1

9. Vanillateoxygen oxidoreductase  demethylating (VNTDM), EC 1.14.13.82
   H+ + NADH + O2 + Vanillate -> Formaldehyde + H2O + NAD+ + 3,4-Dihydroxybenzoate  (cytosol)
   Genes: WP_093459743.1 and WP_093470459.1

Genes: WP_093459647.1, WP_093465344.1, WP_093462738.1, WP_093461612.1, WP_093465499.1, WP_093469752.1, WP_093461609.1, WP_093461610.1, WP_093467296.1, WP_093459743.1, WP_093470459.1